Tricarboxylic acid cycle in Massilia violaceinigra

Class: Carbohydrate metabolism. Proteins placed by automatic annotation (unreviewed entries).

Sub-pathway: isocitrate from oxaloacetate
Step 1 of 2: citrate synthase (unknown stereospecificity) (EC 2.3.3.16); citrate (Si)-synthase (EC 2.3.3.1). Genes: gltA (CR152_16925, A0A2D2DM23)
  oxaloacetate + acetyl-CoA + H2O = citrate + CoA + H(+) [RHEA:16845]
Step 1 of 2: citrate synthase (unknown stereospecificity) (EC 2.3.3.16); citrate (Si)-synthase (EC 2.3.3.1); 2-methylcitrate synthase (EC 2.3.3.5). Genes: CR152_31100 (A0A2D2DU15)
  oxaloacetate + acetyl-CoA + H2O = citrate + CoA + H(+) [RHEA:16845]
  propanoyl-CoA + oxaloacetate + H2O = (2S,3S)-2-methylcitrate + CoA + H(+) [RHEA:23780]
Step 2 of 2: aconitate hydratase (EC 4.2.1.3); 2-methylisocitrate dehydratase (EC 4.2.1.99). Genes: acnA (CR152_16875, A0A2D2DM17)
  citrate = D-threo-isocitrate [RHEA:10336]
  (2S,3R)-3-hydroxybutane-1,2,3-tricarboxylate = 2-methyl-cis-aconitate + H2O [RHEA:17941]

Sub-pathway: succinate from succinyl-CoA (ligase route)
Step 1 of 1: succinate--CoA ligase (ADP-forming) (EC 6.2.1.5); succinate--CoA ligase (GDP-forming) (EC 6.2.1.4). Genes: sucC (CR152_10990, A0A2D2DJ40), sucD (CR152_10995, A0A2D2DJ53)
  succinate + ATP + CoA = succinyl-CoA + ADP + phosphate [RHEA:17661]
  GTP + succinate + CoA = succinyl-CoA + GDP + phosphate [RHEA:22120]

Sub-pathway: fumarate from succinate (eukaryal route)
Step 1 of 1: succinate dehydrogenase (EC 1.3.5.1). Genes: CR152_16910 (A0A2D2DM36)
  a quinone + succinate = fumarate + a quinol [RHEA:40523]

Sub-pathway: (S)-malate from fumarate
Step 1 of 1: fumarate hydratase (EC 4.2.1.2). Genes: fumC (CR152_09925, A0A2D2DIK5)
  (S)-malate = fumarate + H2O [RHEA:12460]

Not placed at a step:
Other members. Genes: sdhD (CR152_16905, A0A2D2DM30)
